# Ybx1
Organism: Mus musculus (translated from human by orthology)
Evidence: text mining, prediction, high-throughput screens or automatic expansion of pathway diagrams; not curated as such by hand
Identifier: P62960
Protein name: Y-box-binding protein 1

Text-mined or predicted regulation:
Canx (Calnexin) acts on Ybx1 [Sparser; PMID 19036157, 22674792]
Egf (Pro-epidermal growth factor) acts on Ybx1 [REACH, Sparser; PMID 21392397, 30126195]
Tfrc (Transferrin receptor protein 1) acts on Ybx1 [REACH, Sparser; PMID 19036157, 22674792]
Aurka (Aurora kinase A) acts on Ybx1 [Sparser; PMID 32178290]
H2-Eb1 acts on Ybx1 [Sparser; PMID 31906126]
Igf1 (Insulin-like growth factor 1) acts on Ybx1 [REACH; PMID 23641145]
Insr (Insulin receptor) acts on Ybx1 [NetworKIN; PMID 17570479]
Mtor (Serine/threonine-protein kinase mTOR) acts on Ybx1 [REACH; PMID 32028981]
Pten (Phosphatidylinositol 3,4,5-trisphosphate 3-phosphatase and dual-specificity protein phosphatase PTEN) acts on Ybx1 [Sparser; PMID 26147853]
Rps6kb1 (Ribosomal protein S6 kinase beta-1) acts on Ybx1 [Sparser; PMID 31879363]
Ybx1 (Y-box-binding protein 1) induces transcription of Ybx1 [ExTRI; PMID 12917425, 18172301, 19261809, 21369783]
Egr1 (Early growth response protein 1) induces transcription of Ybx1 [ExTRI, PAZAR, DoRothEA confidence D; PMID 19261809]
Fos (Protein c-Fos) regulates transcription of Ybx1 [ENCODE-proximal, PAZAR, DoRothEA confidence D; PMID 20139302]
Neurod6 (Neurogenic differentiation factor 6) induces transcription of Ybx1 [ExTRI; PMID 19225866]
Tp63 (Tumor protein 63) induces transcription of Ybx1 [ExTRI; PMID 9426609]
Transcription factors without a cited paper, each regulates transcription of Ybx1: Deaf1, Rara, Znf639 [ReMap, DoRothEA confidence D]; E2f1, Ets1, Foxa1, Mitf, Stat1, Tfap2c [PAZAR, DoRothEA confidence D]; Nfya, Nfyb, Sp2, Usf1 [ENCODE-proximal]; Usf2 [ENCODE-proximal, ReMap, DoRothEA confidence D]
Phosphorylation at Ser34 by Mapk1 [REACH; PMID 19036157]
Phosphorylation at Ser100 by Egf [REACH, Sparser; PMID 21392397, 30126195]; Tfrc [REACH, Sparser; PMID 19036157, 22674792]; Ybx1 [REACH, Sparser; PMID 23641145, 34266873]; Canx [Sparser; PMID 19036157, 22674792]; Mtor [REACH; PMID 32028981]; Igf1 [REACH; PMID 23641145]; Rps6kb1 [Sparser; PMID 31879363]; H2-Eb1 [Sparser; PMID 31906126]; Aurka [Sparser; PMID 32178290]; Pten [Sparser; PMID 26147853]